Fructose and mannose metabolism - Xanthomonas campestris pv. campestris ATCC 33913
KEGG pathway xcc00051
Organism: Xanthomonas campestris pv. campestris ATCC 33913 (Prokaryotes > Bacteria > other Gammaproteobacteria > Xanthomonas)
Projected from a reference pathway through KEGG orthologs, so not all of it need apply to this organism.
Class: Metabolism > Carbohydrate metabolism

[GDP-Man biosynthesis, Fru-6P => GDP-Man (module M01000, complete in this genome)]
1) D-Fructose 6-phosphate <=> D-Mannose 6-phosphate. D-Mannose 6-phosphate <=> D-Fructose 6-phosphate (R00772, EC 5.3.1.8). Catalysed by mannose-1-phosphate guanylyltransferase / mannose-6-phosphate isomerase: xanB (XCC0625).
2) D-Mannose 6-phosphate <=> D-Mannose 1-phosphate (R01818, EC 5.4.2.8). Catalysed by phosphomannomutase / phosphoglucomutase: xanA (XCC0626), algC (XCC3857).
3) D-Mannose 1-phosphate => GDP-mannose. GTP + D-Mannose 1-phosphate <=> Diphosphate + GDP-mannose (R00885, EC 2.7.7.13). Catalysed by mannose-1-phosphate guanylyltransferase / mannose-6-phosphate isomerase: xanB.

[GDP-6-deoxy-Tal biosynthesis, GDP-Man => GDP-6-deoxy-Tal (module M01019, complete in this genome)]
1) GDP-mannose => GDP-4-dehydro-6-deoxy-D-mannose. GDP-mannose <=> GDP-4-dehydro-6-deoxy-D-mannose + H2O (R00888, EC 4.2.1.47). Catalysed by GDPmannose 4,6-dehydratase: XCC0606.
2) GDP-4-dehydro-6-deoxy-D-mannose => GDP-6-deoxy-D-talose. GDP-6-deoxy-D-talose + NAD+ <=> GDP-4-dehydro-6-deoxy-D-mannose + NADH + H+ (R03396, EC 1.1.1.135). Catalysed by GDP-6-deoxy-D-talose 4-dehydrogenase: rmd (XCC0608). Alternatively: GDP-6-deoxy-D-talose + NADP+ <=> GDP-4-dehydro-6-deoxy-D-mannose + NADPH + H+ (R03398, EC 1.1.1.135). Catalysed by GDP-6-deoxy-D-talose 4-dehydrogenase: rmd.

[Further reactions]
D-Fructose => D-Fructose 6-phosphate. ATP + D-Fructose <=> ADP + D-Fructose 6-phosphate (R00760, EC 2.7.1.4). Catalysed by fructokinase: scrK (XCC1509).
D-Fructose 6-phosphate => D-Fructose 1,6-bisphosphate. ATP + D-Fructose 6-phosphate <=> ADP + D-Fructose 1,6-bisphosphate (R00756, EC 2.7.1.11). Catalysed by ATP-dependent phosphofructokinase / diphosphate-dependent phosphofructokinase: pfkA (XCC3292).
D-Fructose 1,6-bisphosphate => D-Fructose 6-phosphate. D-Fructose 1,6-bisphosphate + H2O <=> D-Fructose 6-phosphate + Orthophosphate (R00762, EC 3.1.3.11). Catalysed by fructose-1,6-bisphosphatase I: cbbFC (XCC0096).
D-Fructose 6-phosphate <=> D-Fructose 1,6-bisphosphate. Diphosphate + D-Fructose 6-phosphate <=> Orthophosphate + D-Fructose 1,6-bisphosphate (R00764, EC 2.7.1.90). Catalysed by ATP-dependent phosphofructokinase / diphosphate-dependent phosphofructokinase: pfkA.
D-Fructose 1,6-bisphosphate <=> D-Glyceraldehyde 3-phosphate. D-Fructose 1,6-bisphosphate <=> Glycerone phosphate + D-Glyceraldehyde 3-phosphate (R01068, EC 4.1.2.13). Catalysed by fructose-bisphosphate aldolase, class I: XCC3185.
D-Glyceraldehyde 3-phosphate <=> Glycerone phosphate (R01015, EC 5.3.1.1). Catalysed by triosephosphate isomerase (TIM): tpiA (XCC2531).
D-Fructose 1-phosphate <=> Glycerone phosphate + D-Glyceraldehyde (R02568, EC 4.1.2.13). Catalysed by fructose-bisphosphate aldolase, class I: XCC3185.
D-Fructose 1-phosphate => D-Fructose 1,6-bisphosphate. ATP + D-Fructose 1-phosphate <=> ADP + D-Fructose 1,6-bisphosphate (R13203, EC 2.7.1.56). Catalysed by 1-phosphofructokinase: fruK (XCC2371).
D-Fructose => D-Fructose 1-phosphate. Protein N(pi)-phospho-L-histidine + D-Fructose <=> Protein histidine + D-Fructose 1-phosphate (R03232, EC 2.7.1.202). Catalysed by fructose PTS system EIIBC or EIIC component: fruA (XCC2372).
D-Mannose => D-Mannose 6-phosphate. Protein N(pi)-phospho-L-histidine + D-Mannose <=> Protein histidine + D-Mannose 6-phosphate (R02630, EC 2.7.1.191). Catalysed by mannose PTS system EIIA component: XCC2807.
1,4-beta-D-Mannan => D-Mannose. 1,4-beta-D-Mannan + (n-1) H2O <=> n D-Mannose (R01332, EC 3.2.1.78). Catalysed by mannan endo-1,4-beta-mannosidase: XCC1778.
2,4-Diketo-3-deoxy-L-fuconate => (S)-Lactate. 2,4-Diketo-3-deoxy-L-fuconate + H2O <=> (S)-Lactate + Pyruvate (R10691, EC 3.7.1.26). Catalysed by 2,4-didehydro-3-deoxy-L-rhamnonate hydrolase: XCC4068.
alpha-D-Glucose <=> D-Fructose (R00878, EC 5.3.1.5). Catalysed by xylose isomerase: xylA (XCC1758), xylA (XCC4100).
D-Allose 6-phosphate <=> D-Allulose 6-phosphate (R09030, EC 5.3.1.6). Catalysed by ribose 5-phosphate isomerase B: XCC0153.
L-Fucose => L-Fucono-1,5-lactone. L-Fucose + NAD+ <=> L-Fucono-1,5-lactone + NADH + H+ (R08926, EC 1.1.1.122). Catalysed by D-threo-aldose 1-dehydrogenase: XCC0141, XCC4065.
L-Fucono-1,5-lactone => L-Fuconate. L-Fucono-1,5-lactone + H2O <=> L-Fuconate (R10689, EC 3.1.1.120). Catalysed by L-fucono-1,5-lactonase: XCC4066.
L-Fuconate => 2-Dehydro-3-deoxy-L-fuconate. L-Fuconate <=> 2-Dehydro-3-deoxy-L-fuconate + H2O (R03688, EC 4.2.1.68). Catalysed by L-fuconate dehydratase: XCC4069.
2-Dehydro-3-deoxy-L-fuconate => 2,4-Diketo-3-deoxy-L-fuconate. 2-Dehydro-3-deoxy-L-fuconate + NAD+ <=> 2,4-Diketo-3-deoxy-L-fuconate + NADH + H+ (R10690, EC 1.1.1.434). Catalysed by 2-dehydro-3-deoxy-L-fuconate 4-dehydrogenase: XCC4067.

[Compounds on the reference map, across all species]
D-Fructose 6-phosphate; D-Fructose; GDP-mannose; Glycerone phosphate; D-Glyceraldehyde 3-phosphate; D-Mannose; (S)-Lactate; L-Sorbose; alpha-D-Glucose; D-Mannose 6-phosphate; GDP-L-fucose; D-Fructose 1,6-bisphosphate; Mannitol; (S)-Lactaldehyde; Mannan; L-Rhamnose; D-Glyceraldehyde; D-Mannose 1-phosphate; D-Mannitol 1-phosphate; beta-D-Fructose 2,6-bisphosphate; D-Sorbitol; L-Rhamnulose; GDP-D-mannuronate; L-Fucose; D-Fructose 1-phosphate; Sorbitol 6-phosphate; L-Fuculose 1-phosphate; L-Rhamnulose 1-phosphate; GDP-4-dehydro-6-deoxy-D-mannose; Fructan; D-Allose; L-Fuconate; L-Fuculose; (Alginate)n; L-Rhamnonate; L-Rhamnofuranose; 1,4-beta-D-Mannan; Sorbose 1-phosphate; D-Allose 6-phosphate; GDP-6-deoxy-D-talose; L-Fucose 1-phosphate; L-Rhamnono-1,4-lactone; GDP-6-deoxy-D-mannose; beta-D-Fructose 2-phosphate; 2-Dehydro-3-deoxy-L-fuconate; 2-Dehydro-3-deoxy-L-rhamnonate; (beta-D-Mannuronate)n; Oligouronide with 4-deoxy-alpha-L-erythro-hex-4-enopyranuronosyl group; ADP-mannose; 2-(alpha-D-Mannosyl)-3-phosphoglycerate; 2-O-(alpha-D-Mannosyl)-D-glycerate; L-Fucono-1,5-lactone; D-Allulose 6-phosphate; 2,4-Diketo-3-deoxy-L-fuconate; beta-L-Fucopyranose

[Modules complete in this genome]
GDP-Man biosynthesis, Fru-6P => GDP-Man (M01000)
GDP-6-deoxy-Tal biosynthesis, GDP-Man => GDP-6-deoxy-Tal (M01019)

[Related pathways]
Glycolysis / Gluconeogenesis; Galactose metabolism; Ascorbate and aldarate metabolism; Amino sugar and nucleotide sugar metabolism; Pyruvate metabolism
